Lipid A biosynthesis in Hungatella hathewayi DSM 13479

Genome GCF_025149285.1 (Clostridia); 1 of 9 orthologous groups present.

- LpxD, UDP-3-O-[3-hydroxymyristoyl] glucosamine N-acyltransferase (COG1044; EC 2.3.1.191): NQ487_RS03335 (WP_006772432.1, 240 aa)
Not found in this genome: LpxA (COG1043), LpxC (COG0774), LpxB (COG0763), LpxK (COG1663), KdsA (COG2877), KdsB (COG1212), KdtA (COG1519), LpxP (COG1560)
